Pathway: Galactose metabolism - Thauera sinica
KEGG pathway thk00052
Organism: Thauera sinica (Prokaryotes > Bacteria > Betaproteobacteria > Thauera)
Derived from the reference map by orthology, which does not show that the pathway is active here.
Class: Metabolism > Carbohydrate metabolism

[UDP-Galf biosynthesis, UDP-Glc => UDP-Galf (module M01004, complete in this genome)]
Step 1: UDP-glucose <=> UDP-alpha-D-galactose (R00291, EC 5.1.3.2). Catalysed by UDP-glucose 4-epimerase: galE (CCZ27_14400).
Step 2: UDP-alpha-D-galactose <=> UDP-alpha-D-galactofuranose (R00505, EC 5.4.99.9). Catalysed by UDP-galactopyranose mutase: glf (CCZ27_05310).

[Further reactions]
D-Tagatose 6-phosphate <=> D-Tagatose 1,6-bisphosphate. D-Tagatose 6-phosphate + ATP <=> D-Tagatose 1,6-bisphosphate + ADP (R03236, EC 2.7.1.11). Catalysed by ATP-dependent phosphofructokinase / diphosphate-dependent phosphofructokinase: CCZ27_12080.
alpha-D-Glucose <=> alpha-D-Glucose 6-phosphate. ATP + alpha-D-Glucose <=> ADP + alpha-D-Glucose 6-phosphate (R01786, EC 2.7.1.2). Catalysed by glucokinase: CCZ27_09225.
Sucrose => D-Glucose + D-Fructose. Sucrose + H2O <=> D-Fructose + D-Glucose (R00801, EC 3.2.1.20). Catalysed by alpha-glucosidase: CCZ27_10145.
D-Glucose 1-phosphate <=> UDP-glucose. UTP + D-Glucose 1-phosphate <=> Diphosphate + UDP-glucose (R00289, EC 2.7.7.9). Catalysed by UTP--glucose-1-phosphate uridylyltransferase: galU (CCZ27_08495); UTP---glucose-1-phosphate uridylyltransferase: CCZ27_11705.
D-Glucose 1-phosphate <=> alpha-D-Glucose 6-phosphate (R00959, EC 5.4.2.2). Catalysed by phosphoglucomutase: CCZ27_07365; phosphomannomutase / phosphoglucomutase: CCZ27_13585.

[Modules complete in this genome]
UDP-Galf biosynthesis, UDP-Glc => UDP-Galf (M01004)
